Organism: Thermotomaculum hydrothermale. Proteins placed by automatic annotation (unreviewed entries).

Other members. Genes: efp (TTHT_0235, A0A7R6SXJ5)

Pathway: polypeptide chain elongation (protein biosynthesis) in Thermotomaculum hydrothermale.
